Pathway: Thiamine metabolism - Streptococcus macedonicus
KEGG pathway smn00730
Organism: Streptococcus macedonicus (Prokaryotes > Bacteria > Bacilli > Streptococcus)
Projected from a reference pathway through KEGG orthologs, so not all of it need apply to this organism.
Class: Metabolism > Metabolism of cofactors and vitamins

Reactions
Adenylyl-[sulfur-carrier protein] => Thiocarboxy-[sulfur-carrier protein]. [Enzyme]-S-sulfanylcysteine + Adenylyl-[sulfur-carrier protein] + Reduced acceptor <=> AMP + Thiocarboxy-[sulfur-carrier protein] + [Enzyme]-cysteine + Acceptor (R07461, EC 2.8.1.4). Catalysed by tRNA uracil 4-sulfurtransferase: SMA_1273.
4-Amino-5-hydroxymethyl-2-methylpyrimidine diphosphate + 2-(2-Carboxy-4-methylthiazol-5-yl)ethyl phosphate => Thiamin monophosphate. 4-Amino-5-hydroxymethyl-2-methylpyrimidine diphosphate + 2-(2-Carboxy-4-methylthiazol-5-yl)ethyl phosphate <=> Thiamin monophosphate + Diphosphate + CO2 (R10712, EC 2.5.1.3). Catalysed by thiamine-phosphate pyrophosphorylase: thiE (SMA_1100).
Thiamin monophosphate => Thiamine. Thiamin monophosphate + H2O <=> Thiamine + Orthophosphate (R02135, EC 3.1.3.100). Catalysed by ribosome biogenesis GTPase / thiamine phosphate phosphatase: SMA_1901.
Thiamine => Thiamin diphosphate. ATP + Thiamine <=> AMP + Thiamin diphosphate (R00619, EC 2.7.6.2). Catalysed by thiamine pyrophosphokinase: thiN (SMA_1899).
4-Amino-5-hydroxymethyl-2-methylpyrimidine diphosphate + 4-Methyl-5-(2-phosphooxyethyl)thiazole => Thiamin monophosphate. 4-Amino-5-hydroxymethyl-2-methylpyrimidine diphosphate + 4-Methyl-5-(2-phosphooxyethyl)thiazole <=> Diphosphate + Thiamin monophosphate (R03223, EC 2.5.1.3). Catalysed by thiamine-phosphate pyrophosphorylase: thiE.
Thiamin diphosphate => Thiamin monophosphate. Thiamin diphosphate + H2O <=> Thiamin monophosphate + Orthophosphate (R00615, EC 3.6.1.-). Catalysed by ribosome biogenesis GTPase / thiamine phosphate phosphatase: SMA_1901.
Thiamin diphosphate => Thiamin triphosphate. Thiamin diphosphate + ADP <=> Thiamin triphosphate + AMP (R11319, EC 2.7.4.3). Catalysed by adenylate kinase: adk (SMA_0071).
[Enzyme]-cysteine + L-Cysteine => [Enzyme]-S-sulfanylcysteine. [Enzyme]-cysteine + L-Cysteine <=> [Enzyme]-S-sulfanylcysteine + L-Alanine (R07460, EC 2.8.1.7). Catalysed by cysteine desulfurase: iscS1 (SMA_0936), SMA_1274.
